# Vesicle trafficking > post-Golgi trafficking > coat protein recruiting > ARF-GTPase activation > class III ARF-GAP protein

Organism: Tarenaya hassleriana
Source: MapMan bin assignment (PLAZA 5.0)

Genes assigned to this bin (4):
THA.LOC104826722, THA.LOC104825591, THA.LOC104812441, THA.LOC104806257

Identifier: 22.3.2.3.3
Parent bin: Vesicle trafficking > post-Golgi trafficking > coat protein recruiting > ARF-GTPase activation
